RNA processing > RNA surveillance > exosome complex > EXO9 core complex > component RRP40
Populus trichocarpa, MapMan bin assignment (PLAZA 5.0)

Identifier: 16.4.1.1.1
Parent bin: RNA processing > RNA surveillance > exosome complex > EXO9 core complex

Genes assigned to this bin (2):
- LOC7457733 (exosome complex component rrp40)
- LOC7458031 (uncharacterized LOC7458031)
